A KEGG organism pathway
Organism: Stomoxys calcitrans (stable fly) (Eukaryotes > Animals > Insects > Diptera)
Derived from the reference map by orthology, which does not show that the pathway is active here.
Only part of this genome's gene assignments is listed here.

Interactions and regulation (reference wiring, genes placed by orthology)
- Key: -> activation, -| inhibition, => induced expression, =| repressed expression, --- binding, -+- dissociation, ..> indirect effect, -/- lost interaction, ... state change.
- usp/106096274 [NR1H1] => 106092659 [RPR]; 106091833 [DRONC]/106091841 [DRONC]; Eip74EF; br; Eip93F
- Eip93F => hid; 106093859 [APAF1]/106093860 [APAF1]; 106091833 [DRONC]/106091841 [DRONC]; Decay/Drice; 106085635 [STRICA]
- br => 106092659 [RPR]; 106091833 [DRONC]/106091841 [DRONC]; hid; Decay/Drice
- Eip74EF => hid; Decay/Drice
- Debcl -| Buffy
- Buffy -| the complex of Drp1 + Debcl
- Buffy -| 106093859 [APAF1]/106093860 [APAF1] (indirect effect)
- 106093859 [APAF1]/106093860 [APAF1] -> 106091833 [DRONC]/106091841 [DRONC]
- 106091833 [DRONC]/106091841 [DRONC] -> Decay/Drice
- Decay/Drice -| bic; 106091370 [LMNB]; eIF5; Parp1
- 106092659 [RPR] -| Marf
- PEK -> crc
- 106085869 [CASP8] -> Decay/Drice
- Bruce -| grim; 106092659 [RPR]
- Egfr -> Ras85D
- Ras85D -> 106083012 [BRAF]
- 106083012 [BRAF] -> rl
- rl -| hid
- the complex of hpo + sav + wts => hid
- Traf4 -> Ask1
- Ask1 -> bsk/106094001 [JNK] (indirect effect)
- bsk/106094001 [JNK] -> Jra; kay (phosphorylation)
- kay => hid; puc
- puc -| bsk/106094001 [JNK]
- Jra => hid; puc
- tefu -> p53
- p53 => 106092215 [SKL]; grim; 106092659 [RPR]; hid
- 106089666 [ATR] -> p53
- egr -> wgn
- wgn -> Traf6
- Traf6 -> the complex of Tab2 + Tak1

Genes
- bic (106091840): nascent polypeptide-associated complex subunit beta [K01527]
- 106093859: uncharacterized protein LOC106093859 [K02084]
- 106093860: uncharacterized protein LOC106093860 [K02084]
- br (106082426): broad-complex core protein [K02174]
- Debcl (106083999): Bcl-2-related ovarian killer protein [K02561]
- Traf6 (106087456): TNF receptor-associated factor 6 [K03175; EC 2.3.2.27]
- eIF5 (106085183): translation initiation factor 5 [K03262]
- Prx4 (106092418): peroxiredoxin 2/4 [K03386; EC 1.11.1.24]
- Egfr (106096102): epidermal growth factor receptor [K04361; EC 2.7.10.1]
- 106083012: raf homolog serine/threonine-protein kinase phl [K04365; EC 2.7.11.1]
- rl (106081155): mitogen-activated protein kinase ERK-A [K04371; EC 2.7.11.24]
- crc (106095171): cyclic AMP-dependent transcription factor ATF-4 [K04374]
- Decay (106087832): caspase-1 [K04397; EC 3.4.22.60]
- Drice (106093599): caspase [K04397; EC 3.4.22.60]
- 106085869: caspase 8 [K04398; EC 3.4.22.61]
- Tab2 (106084337): TAK1-binding protein 2 [K04404]
- hpo (106092190): serine/threonine kinase 3 [K04412]
- Ask1 (106092329): mitogen-activated protein kinase kinase kinase 5 [K04426; EC 2.7.11.25]
- Tak1 (106086787): mitogen-activated protein kinase kinase kinase 7-like [K04427; EC 2.7.11.25]
- bsk (106092856): stress-activated protein kinase JNK [K04440; EC 2.7.11.24]
- 106094001: stress-activated protein kinase JNK-like [K04440; EC 2.7.11.24]
- Jra (106092172): transcription factor AP-1 [K04448]
- AIF (106080830): apoptosis-inducing factor 1 [K04727; EC 1.-.-.-]
- tefu (106086305): serine/threonine-protein kinase ATM isoform X1 [K04728; EC 2.7.11.1]
- 106091286: translocator protein [K05770]
- Marf (106083566): transmembrane GTPase Marf [K06030; EC 3.6.5.-]
- 106089666: serine/threonine-protein kinase ATR [K06640; EC 2.7.11.1]
- 106091370: lamin-C isoform X1 [K07611]
- Ras85D (106088091): ras-like protein 1 [K07827]
- Miro (106091742): mitochondrial Rho GTPase 1 [K07870; EC 3.6.5.-]
- HtrA2 (106089054): HtrA serine peptidase 2 [K08669; EC 3.4.21.108]
- 106082680: cytochrome c-like [K08738]
- wts (106080546): serine/threonine-protein kinase LATS1/2 [K08791; EC 2.7.11.1]
- PEK (106087616): eukaryotic translation initiation factor 2-alpha kinase 3 [K08860; EC 2.7.11.1]
- kay (106096234): fos-like antigen, invertebrate [K09031]
- Eip74EF (106090063): E74-like factor 1/2/4 [K09428]
- Traf4 (106087243): TNF receptor-associated factor 4 [K09848]
- p53 (106082589): tumor protein p63 [K10149]
- Bruce (106093281): baculoviral IAP repeat-containing protein 6 (apollon) [K10586; EC 2.3.2.23]
- usp (106083905): nuclear receptor subfamily 2 group B member 4 [K14030]
- 106096274: ecdysone receptor [K14034]
- egr (106087609): eiger [K16678]
- wgn (106082012): wengen [K16679]
- sav (106082437): scaffold protein salvador [K16686]
- Drp1 (106090853): dynamin-1-like protein [K17065; EC 3.6.5.5]
- 106085435: caspase-1-like [K20008; EC 3.4.22.-]
- 106085441: death caspase-1 [K20008; EC 3.4.22.-]
- 106091833: caspase Nc-like [K20009; EC 3.4.22.-]
- 106091841: caspase Dronc [K20009; EC 3.4.22.-]
- 106085635: Ser/Thr-rich caspase [K20010; EC 3.4.22.-]
- 106092659: cell death protein rpr [K20014]
- Eip93F (106083945): ecdysone-induced protein 93F, isoform B [K20015]
- hid (106088356): cell death protein hid [K20016]
- Buffy (106083998): Bcl-2 family protein [K20017]
- grim (106086454): cell death protein Grim [K20018]
- 106092215: IAP-inhibitory protein Sickle [K20019]
- puc (106080374): dual specificity protein phosphatase 10 [K20216; EC 3.1.3.16, 3.1.3.48]
- Parp1 (106090270): poly [ADP-ribose] polymerase [K24070; EC 2.4.2.30]

This pathway is Apoptosis - fly - Stomoxys calcitrans (stable fly).
KEGG pathway scac04214
Class: Cellular Processes > Cell growth and death
